Amino acids and related molecules in Levilinea saccharolytica KIBI 1
Subsystem of EMBL GEMs Levilinea saccharolytica KIBI 1, a genome-scale metabolic model of Levilinea saccharolytica KIBI 1. It holds 11 reactions and 9 genes.
The model file names no subsystems; reactions are grouped by the subsystem or pathway that their identifiers have in BiGG, VMH, KEGG or MetaCyc, so a group may be only a fragment of its pathway.

1. D alanyl aminopeptidase (DAAOP), EC 3.4.13.22
   D-Alanyl-D-alanine + H2O -> 2 D-Alanine  (extracellular space)
   Genes: WP_062417294.1

2. 3 hydroxyisobutyrate dehydrogenase (HIBD)
   NAD+ + 3-Hydroxy-2-methylpropanoate -> H+ + NADH + 2R 2 Methyl 3 oxopropanoate  (cytosol)

3. Imidazoleglycerol phosphate dehydratase (IGPDH_1), EC 4.2.1.19
   D-erythro-1-(Imidazol-4-yl)glycerol 3-phosphate + H+ -> H2O + 3-(Imidazol-4-yl)-2-oxopropyl phosphate  (cytosol)
   Genes: WP_062416793.1

4. Histidinol phosphate transaminase (HSTPTr), EC 2.6.1.9
   L-Glutamate + 3-(Imidazol-4-yl)-2-oxopropyl phosphate -> 2-Oxoglutarate + H+ + L-Histidinol phosphate  (cytosol)
   Genes: WP_062416792.1

5. Ornithine transaminase (ORNTA_1), EC 2.6.1.13
   2-Oxoglutarate + L Ornithine -> L-Glutamate + L-Glutamate 5-semialdehyde  (cytosol)
   Genes: WP_082142809.1

6. Imidazolonepropionase (IZPN_1), EC 3.5.2, 3.5.2.7
   H2O + 4-Imidazolone-5-propanoate -> N-Formimidoyl-L-glutamate  (cytosol)
   Genes: WP_062419630.1

7. Methylmalonate semialdehyde dehydrogenase  acylating (MMSDHir)
   CoA + NAD+ + S Methylmalonate semialdehyde -> CO2 + NADH + Propanoyl-CoA  (cytosol)
   Genes: WP_062419782.1

8. Ornithine carbamoyltransferase (OCBT_1), EC 2.1.3.3
   Carbamoyl phosphate + L Ornithine <-> L-Citrulline + H+ + Phosphate  (cytosol)
   Genes: WP_062418525.1

9. 2 keto 4 methylthiobutyrate transamination (UNK5)
   L-Aspartate + 2-keto-4-methylthiobutyrate -> L-Methionine + Oxaloacetate  (cytosol)
   Genes: WP_062418582.1

10. L methionine S oxide reductase  H2O2 (METSR_S2)
   Hydrogen peroxide + L-Methionine -> H2O + L Methionine S oxide  (cytosol)
   Genes: WP_062417038.1

11. L methionine S oxide reductase  trdrd (METSR_S1), EC 1.8.4.13, 1.8.4.14
   Reduced thioredoxin + L Methionine S oxide -> H2O + L-Methionine + Oxidized thioredoxin  (cytosol)
   Genes: WP_062417038.1

Genes: WP_062417294.1, WP_062416792.1, WP_062416793.1, WP_062419630.1, WP_062417038.1, WP_062419782.1, WP_062418525.1, WP_082142809.1, WP_062418582.1